LOC106294868 targets
Brassica oleracea, PlantRegMap

Genes with the motif in their promoter (1214):
LOC106292196, LOC106292205, LOC106292211, LOC106292268, LOC106292317, LOC106292323, LOC106292337, LOC106292342, LOC106292369, LOC106292430, LOC106292460, LOC106292481, LOC106292488, LOC106292559, LOC106292562, LOC106292577, LOC106292598, LOC106292618, LOC106292642, LOC106292701, LOC106292748, LOC106292773, LOC106292856, LOC106292866, LOC106292920,
LOC106292935, LOC106293078, LOC106293106, LOC106293132, LOC106293207, LOC106293307, LOC106293373, LOC106293389, LOC106293501, LOC106293609, LOC106293642, LOC106293745, LOC106293772, LOC106293805, LOC106293889, LOC106293917, LOC106294047, LOC106294101, LOC106294125, LOC106294175, LOC106294190, LOC106294305, LOC106294405, LOC106294568, LOC106294574,
LOC106294588, LOC106294597, LOC106294602, LOC106294628, LOC106294650, LOC106294677, LOC106294742, LOC106294745, LOC106294762, LOC106294764, LOC106294817, LOC106294824, LOC106294827, LOC106294884, LOC106294889, LOC106294890, LOC106294942, LOC106294947, LOC106294972, LOC106294973, LOC106295035, LOC106295065, LOC106295108, LOC106295116, LOC106295141,
LOC106295163, LOC106295232, LOC106295270, LOC106295274, LOC106295278, LOC106295291, LOC106295348, LOC106295413, LOC106295462, LOC106295466, LOC106295481, LOC106295521, LOC106295545, LOC106295576, LOC106295634, LOC106295637, LOC106295640, LOC106295669, LOC106295813, LOC106295846, LOC106295918, LOC106295960, LOC106296006, LOC106296185, LOC106296195,
LOC106296200, LOC106296208, LOC106296222, LOC106296295, LOC106296330, LOC106296393, LOC106296409, LOC106296420, LOC106296470, LOC106296476, LOC106296622, LOC106296633, LOC106296697, LOC106296706, LOC106296707, LOC106296741, LOC106296755, LOC106296805, LOC106296932, LOC106297024, LOC106297064, LOC106297084, LOC106297091, LOC106297095, LOC106297121,
LOC106297124, LOC106297137, LOC106297185, LOC106297192, LOC106297195, LOC106297222, LOC106297232, LOC106297265, LOC106297267, LOC106297297, LOC106297334, LOC106297396, LOC106297515, LOC106297572, LOC106297583, LOC106297589, LOC106297643, LOC106297699, LOC106297802, LOC106297910, LOC106297911, LOC106297979, LOC106297987, LOC106298018, LOC106298019,
LOC106298038, LOC106298045, LOC106298126, LOC106298169, LOC106298174, LOC106298192, LOC106298226, LOC106298241, LOC106298268, LOC106298282, LOC106298473, LOC106298581, LOC106298746, LOC106298781, LOC106298913, LOC106299009, LOC106299052, LOC106299179, LOC106299251, LOC106299258, LOC106299260, LOC106299290, LOC106299400, LOC106299406, LOC106299458,
LOC106299661, LOC106299666, LOC106299679, LOC106299740, LOC106299886, LOC106299926, LOC106299927, LOC106299931, LOC106299998, LOC106300012, LOC106300037, LOC106300120, LOC106300140, LOC106300191, LOC106300235, LOC106300270, LOC106300324, LOC106300390, LOC106300504, LOC106300569, LOC106300641, LOC106300749, LOC106300770, LOC106300806, LOC106300883,
LOC106300890, LOC106300976, LOC106300980, LOC106300981, LOC106301009, LOC106301016, LOC106301051, LOC106301080, LOC106301103, LOC106301181, LOC106301210, LOC106301297, LOC106301300, LOC106301304, LOC106301349, LOC106301495, LOC106301571, LOC106301581, LOC106301584, LOC106301646, LOC106301762, LOC106301832, LOC106301865, LOC106301983, LOC106302027,
LOC106302114, LOC106302188, LOC106302196, LOC106302267, LOC106302441, LOC106302443, LOC106302446, LOC106302555, LOC106302579, LOC106302686, LOC106302702, LOC106302719, LOC106302729, LOC106302776, LOC106302793, LOC106302963, LOC106302965, LOC106302995, LOC106303030, LOC106303104, LOC106303134, LOC106303137, LOC106303167, LOC106303213, LOC106303380,
LOC106303450, LOC106303477, LOC106303529, LOC106303571, LOC106303774, LOC106303778, LOC106303804, LOC106303812, LOC106303844, LOC106303875, LOC106304058, LOC106304059, LOC106304073, LOC106304127, LOC106304130, LOC106304136, LOC106304163, LOC106304165, LOC106304178, LOC106304180, LOC106304218, LOC106304226, LOC106304317, LOC106304396, LOC106304420,
LOC106304444, LOC106304531, LOC106304540, LOC106304569, LOC106304773, LOC106304855, LOC106304872, LOC106304899, LOC106304960, LOC106305002, LOC106305039, LOC106305087, LOC106305127, LOC106305128, LOC106305193, LOC106305225, LOC106305273, LOC106305314, LOC106305543, LOC106305605, LOC106305626, LOC106305674, LOC106305679, LOC106305695, LOC106305728,
LOC106305849, LOC106305850, LOC106305880, LOC106305890, LOC106305892, LOC106305993, LOC106305994, LOC106306024, LOC106306046, LOC106306070, LOC106306079, LOC106306102, LOC106306106, LOC106306124, LOC106306199, LOC106306205, LOC106306278, LOC106306330, LOC106306362, LOC106306381, LOC106306411, LOC106306445, LOC106306449, LOC106306466, LOC106306491,
LOC106306506, LOC106306531, LOC106306541, LOC106306545, LOC106306702, LOC106306785, LOC106306830, LOC106306831, LOC106306889, LOC106306914, LOC106306937, LOC106306939, LOC106306946, LOC106306954, LOC106307006, LOC106307008, LOC106307014, LOC106307023, LOC106307071, LOC106307075, LOC106307141, LOC106307160, LOC106307175, LOC106307190, LOC106307202,
LOC106307223, LOC106307224, LOC106307238, LOC106307244, LOC106307284, LOC106307317, LOC106307363, LOC106307437, LOC106307502, LOC106307526, LOC106307535, LOC106307608, LOC106307647, LOC106307681, LOC106307682, LOC106307725, LOC106307727, LOC106307739, LOC106307763, LOC106307787, LOC106307848, LOC106307855, LOC106307933, LOC106307938, LOC106308001,
LOC106308041, LOC106308052, LOC106308062, LOC106308100, LOC106308102, LOC106308116, LOC106308121, LOC106308195, LOC106308201, LOC106308230, LOC106308356, LOC106308408, LOC106308417, LOC106308495, LOC106308510, LOC106308512, LOC106308565, LOC106308619, LOC106308714, LOC106308743, LOC106308744, LOC106308758, LOC106308807, LOC106308880, LOC106308929,
LOC106309098, LOC106309122, LOC106309150, LOC106309237, LOC106309258, LOC106309281, LOC106309282, LOC106309439, LOC106309520, LOC106309536, LOC106309582, LOC106309628, LOC106309643, LOC106309658, LOC106309687, LOC106309711, LOC106309787, LOC106309879, LOC106309888, LOC106309957, LOC106309995, LOC106310020, LOC106310056, LOC106310122, LOC106310150,
LOC106310155, LOC106310230, LOC106310240, LOC106310331, LOC106310446, LOC106310532, LOC106310546, LOC106310648, LOC106310683, LOC106310717, LOC106310845, LOC106311006, LOC106311021, LOC106311125, LOC106311166, LOC106311253, LOC106311268, LOC106311278, LOC106311295, LOC106311363, LOC106311481, LOC106311555, LOC106311558, LOC106311623, LOC106311744,
LOC106311831, LOC106311850, LOC106311955, LOC106311961, LOC106311976, LOC106311982, LOC106311999, LOC106312019, LOC106312223, LOC106312249, LOC106312288, LOC106312314, LOC106312422, LOC106312495, LOC106312514, LOC106312549, LOC106312568, LOC106312580, LOC106312587, LOC106312625, LOC106312664, LOC106312695, LOC106312706, LOC106312741, LOC106312754,
LOC106312766, LOC106312768, LOC106312779, LOC106312879, LOC106312941, LOC106312942, LOC106313004, LOC106313012, LOC106313244, LOC106313268, LOC106313367, LOC106313376, LOC106313426, LOC106313428, LOC106313455, LOC106313653, LOC106313675, LOC106313724, LOC106313763, LOC106313808, LOC106313848, LOC106313906, LOC106314048, LOC106314058, LOC106314061,
LOC106314329, LOC106314341, LOC106314391, LOC106314543, LOC106314579, LOC106314624, LOC106314707, LOC106314730, LOC106314752, LOC106314788, LOC106314845, LOC106314852, LOC106314932, LOC106314975, LOC106315004, LOC106315203, LOC106315272, LOC106315361, LOC106315456, LOC106315489, LOC106315507, LOC106315508, LOC106315509, LOC106315529, LOC106315569,
LOC106315587, LOC106315614, LOC106315652, LOC106315676, LOC106315722, LOC106315724, LOC106315731, LOC106315760, LOC106315775, LOC106315788, LOC106315801, LOC106315811, LOC106315832, LOC106315841, LOC106315846, LOC106315890, LOC106315922, LOC106315974, LOC106315992, LOC106316016, LOC106316076, LOC106316100, LOC106316114, LOC106316137, LOC106316164,
LOC106316169, LOC106316184, LOC106316185, LOC106316196, LOC106316237, LOC106316288, LOC106316311, LOC106316355, LOC106316364, LOC106316432, LOC106316445, LOC106316457, LOC106316598, LOC106316693, LOC106316744, LOC106316812, LOC106316908, LOC106317013, LOC106317059, LOC106317167, LOC106317311, LOC106317446, LOC106317461, LOC106317469, LOC106317528,
LOC106317535, LOC106317582, LOC106317612, LOC106317673, LOC106317674, LOC106317695, LOC106317715, LOC106317742, LOC106317764, LOC106317802, LOC106317841, LOC106317861, LOC106317869, LOC106317878, LOC106318031, LOC106318126, LOC106318150, LOC106318161, LOC106318191, LOC106318194, LOC106318218, LOC106318225, LOC106318245, LOC106318276, LOC106318319,
LOC106318348, LOC106318369, LOC106318428, LOC106318476, LOC106318502, LOC106318561, LOC106318573, LOC106318629, LOC106318636, LOC106318665, LOC106318720, LOC106318737, LOC106318755, LOC106318811, LOC106318870, LOC106318892, LOC106318941, LOC106318966, LOC106318983, LOC106319002, LOC106319022, LOC106319101, LOC106319137, LOC106319192, LOC106319387,
LOC106319388, LOC106319400, LOC106319434, LOC106319474, LOC106319570, LOC106319588, LOC106319650, LOC106319656, LOC106319751, LOC106319794, LOC106319795, LOC106319801, LOC106319883, LOC106319899, LOC106319908, LOC106320078, LOC106320192, LOC106320197, LOC106320204, LOC106320212, LOC106320240, LOC106320475, LOC106320511, LOC106320521, LOC106320523,
LOC106320525, LOC106320531, LOC106320563, LOC106320583, LOC106320604, LOC106320615, LOC106320645, LOC106320678, LOC106320836, LOC106320918, LOC106321000, LOC106321061, LOC106321148, LOC106321181, LOC106321189, LOC106321252, LOC106321266, LOC106321385, LOC106321410, LOC106321436, LOC106321507, LOC106321543, LOC106321648, LOC106321702, LOC106321723,
LOC106321787, LOC106321827, LOC106322442, LOC106322533, LOC106322604, LOC106322625, LOC106322643, LOC106322677, LOC106322869, LOC106322904, LOC106322989, LOC106323012, LOC106323078, LOC106323080, LOC106323109, LOC106323119, LOC106323180, LOC106323387, LOC106323428, LOC106323537, LOC106323645, LOC106323667, LOC106323715, LOC106323719, LOC106323765,
LOC106323876, LOC106323920, LOC106323960, LOC106324006, LOC106324010, LOC106324023, LOC106324055, LOC106324155, LOC106324244, LOC106324267, LOC106324282, LOC106324349, LOC106324363, LOC106324371, LOC106324380, LOC106324413, LOC106324445, LOC106324478, LOC106324487, LOC106324544, LOC106324547, LOC106324623, LOC106324631, LOC106324674, LOC106324698,
LOC106324750, LOC106324811, LOC106324881, LOC106324895, LOC106324965, LOC106324975, LOC106325054, LOC106325059, LOC106325153, LOC106325171, LOC106325180, LOC106325222, LOC106325271, LOC106325328, LOC106325421, LOC106325463, LOC106325491, LOC106325515, LOC106325520, LOC106325585, LOC106325619, LOC106325645, LOC106325677, LOC106325926, LOC106325928,
LOC106326001, LOC106326012, LOC106326077, LOC106326094, LOC106326109, LOC106326181, LOC106326197, LOC106326292, LOC106326302, LOC106326329, LOC106326346, LOC106326375, LOC106326434, LOC106326590, LOC106326641, LOC106326660, LOC106326737, LOC106326842, LOC106326950, LOC106326974, LOC106327107, LOC106327143, LOC106327203, LOC106327212, LOC106327262,
LOC106327294, LOC106327379, LOC106327383, LOC106327443, LOC106327447, LOC106327467, LOC106327485, LOC106327531, LOC106327576, LOC106327593, LOC106327875, LOC106327894, LOC106327914, LOC106327975, LOC106327976, LOC106328022, LOC106328034, LOC106328074, LOC106328121, LOC106328223, LOC106328224, LOC106328240, LOC106328289, LOC106328368, LOC106328443,
LOC106328521, LOC106328540, LOC106328559, LOC106328587, LOC106328598, LOC106328618, LOC106328633, LOC106328668, LOC106328722, LOC106328738, LOC106328761, LOC106328772, LOC106328800, LOC106328801, LOC106328816, LOC106328940, LOC106329058, LOC106329066, LOC106329068, LOC106329130, LOC106329135, LOC106329165, LOC106329187, LOC106329192, LOC106329200,
LOC106329226, LOC106329228, LOC106329306, LOC106329338, LOC106329375, LOC106329408, LOC106329445, LOC106329474, LOC106329572, LOC106329574, LOC106329670, LOC106329673, LOC106329697, LOC106329810, LOC106329923, LOC106330073, LOC106330137, LOC106330142, LOC106330217, LOC106330233, LOC106330291, LOC106330366, LOC106330385, LOC106330438, LOC106330547,
LOC106330562, LOC106330627, LOC106330699, LOC106330705, LOC106330714, LOC106330776, LOC106330803, LOC106330811, LOC106330820, LOC106330823, LOC106330829, LOC106330835, LOC106330898, LOC106331076, LOC106331109, LOC106331112, LOC106331174, LOC106331195, LOC106331417, LOC106331436, LOC106331527, LOC106331532, LOC106331538, LOC106331585, LOC106331663,
LOC106331697, LOC106331744, LOC106331759, LOC106331764, LOC106331771, LOC106331808, LOC106331886, LOC106331901, LOC106331962, LOC106331987, LOC106332007, LOC106332016, LOC106332042, LOC106332127, LOC106332161, LOC106332163, LOC106332252, LOC106332269, LOC106332318, LOC106332329, LOC106332348, LOC106332433, LOC106332456, LOC106332552, LOC106332589,
LOC106332629, LOC106332690, LOC106332726, LOC106332742, LOC106332752, LOC106332769, LOC106332779, LOC106332813, LOC106332824, LOC106332848, LOC106332915, LOC106332942, LOC106333048, LOC106333140, LOC106333172, LOC106333173, LOC106333210, LOC106333241, LOC106333284, LOC106333331, LOC106333378, LOC106333404, LOC106333427, LOC106333476, LOC106333517,
LOC106333570, LOC106333573, LOC106333703, LOC106333750, LOC106333795, LOC106333805, LOC106333952, LOC106334038, LOC106334080, LOC106334180, LOC106334245, LOC106334249, LOC106334294, LOC106334298, LOC106334304, LOC106334345, LOC106334356, LOC106334382, LOC106334473, LOC106334475, LOC106334477, LOC106334499, LOC106334500, LOC106334530, LOC106334566,
LOC106334567, LOC106334588, LOC106334636, LOC106334683, LOC106334697, LOC106334759, LOC106334762, LOC106334771, LOC106334824, LOC106334844, LOC106334884, LOC106334951, LOC106334955, LOC106335006, LOC106335018, LOC106335059, LOC106335156, LOC106335221, LOC106335224, LOC106335305, LOC106335321, LOC106335356, LOC106335436, LOC106335472, LOC106335531,
LOC106335536, LOC106335715, LOC106335730, LOC106335751, LOC106335791, LOC106335834, LOC106335860, LOC106335898, LOC106335976, LOC106335987, LOC106335988, LOC106336062, LOC106336076, LOC106336081, LOC106336085, LOC106336151, LOC106336154, LOC106336181, LOC106336189, LOC106336237, LOC106336253, LOC106336324, LOC106336383, LOC106336388, LOC106336391,
LOC106336452, LOC106336578, LOC106336593, LOC106336643, LOC106336725, LOC106336758, LOC106336783, LOC106336800, LOC106336863, LOC106336923, LOC106336942, LOC106337020, LOC106337041, LOC106337126, LOC106337128, LOC106337174, LOC106337263, LOC106337335, LOC106337365, LOC106337379, LOC106337390, LOC106337392, LOC106337415, LOC106337464, LOC106337475,
LOC106337500, LOC106337524, LOC106337539, LOC106337614, LOC106337625, LOC106337636, LOC106337674, LOC106337795, LOC106337818, LOC106337873, LOC106337970, LOC106337988, LOC106338031, LOC106338142, LOC106338173, LOC106338193, LOC106338440, LOC106338451, LOC106338494, LOC106338505, LOC106338541, LOC106338573, LOC106338629, LOC106338642, LOC106338653,
LOC106338686, LOC106338722, LOC106338729, LOC106338736, LOC106338767, LOC106338777, LOC106338789, LOC106338794, LOC106338836, LOC106338847, LOC106338858, LOC106338892, LOC106338971, LOC106339003, LOC106339085, LOC106339164, LOC106339183, LOC106339191, LOC106339204, LOC106339277, LOC106339361, LOC106339381, LOC106339411, LOC106339448, LOC106339464,
LOC106339484, LOC106339496, LOC106339509, LOC106339512, LOC106339518, LOC106339595, LOC106339643, LOC106339661, LOC106339663, LOC106339678, LOC106339718, LOC106339751, LOC106339791, LOC106339840, LOC106339925, LOC106339953, LOC106339974, LOC106340002, LOC106340024, LOC106340029, LOC106340052, LOC106340056, LOC106340110, LOC106340161, LOC106340180,
LOC106340203, LOC106340281, LOC106340346, LOC106340360, LOC106340373, LOC106340425, LOC106340454, LOC106340465, LOC106340474, LOC106340551, LOC106340555, LOC106340631, LOC106340650, LOC106340682, LOC106340747, LOC106340920, LOC106340972, LOC106341065, LOC106341112, LOC106341171, LOC106341265, LOC106341267, LOC106341319, LOC106341351, LOC106341354,
LOC106341376, LOC106341392, LOC106341415, LOC106341560, LOC106341595, LOC106341597, LOC106341598, LOC106341723, LOC106341853, LOC106341876, LOC106341922, LOC106341925, LOC106341965, LOC106342053, LOC106342103, LOC106342206, LOC106342276, LOC106342310, LOC106342368, LOC106342417, LOC106342465, LOC106342509, LOC106342512, LOC106342690, LOC106342755,
LOC106342758, LOC106342791, LOC106342798, LOC106342820, LOC106342822, LOC106342833, LOC106342967, LOC106342972, LOC106342977, LOC106343000, LOC106343006, LOC106343007, LOC106343009, LOC106343174, LOC106343225, LOC106343301, LOC106343311, LOC106343337, LOC106343406, LOC106343459, LOC106343483, LOC106343522, LOC106343567, LOC106343575, LOC106343707,
LOC106343768, LOC106343794, LOC106343804, LOC106343812, LOC106343841, LOC106343853, LOC106343863, LOC106343867, LOC106343938, LOC106343945, LOC106344013, LOC106344016, LOC106344078, LOC106344091, LOC106344248, LOC106344554, LOC106344564, LOC106344598, LOC106344624, LOC106344700, LOC106344759, LOC106344841, LOC106344962, LOC106344966, LOC106345020,
LOC106345022, LOC106345053, LOC106345071, LOC106345142, orf115b, TRNAA-UGC, TRNAG-GCC, TRNAI-UAU, TRNAM-CAU, TRNAN-GUU, TRNAP-AGG, TRNAQ-CUG, TRNAR-CCG, TRNAY-GUA
